L-homocysteine biosynthesis in Marichromatium purpuratum 984

Class: Amino-acid biosynthesis. Proteins placed by automatic annotation (unreviewed entries).

Sub-pathway: L-homocysteine from S-adenosyl-L-homocysteine
Step 1 of 1: adenosylhomocysteinase (EC 3.13.2.1). Genes: ahcY (MARPU_13555, W0E6T3)
  S-adenosyl-L-homocysteine + H2O = L-homocysteine + adenosine [RHEA:21708]
